# Brucella abortus BDW

Carbohydrate-active enzymes of this genome, by CAZy family (locus or protein name [GenBank protein]).
Taxonomy ID: 235
Lineage: cellular organisms; Bacteria; Pseudomonadati; Pseudomonadota; Alphaproteobacteria; Hyphomicrobiales; Brucellaceae; Brucella/Ochrobactrum group; Brucella; Brucella melitensis group
Glycoside Hydrolases (GH) in 21 proteins; GlycosylTransferases (GT) in 27 proteins; Carbohydrate Esterases (CE) in 3 proteins; Carbohydrate-Binding Modules (CBM) in 2 proteins

GH3 (1): DK48_1229 [AIJ51973.1]
GH23 (4): DK48_695 [AIJ52431.1]; DK48_2041 [AIJ53490.1]; DK48_1450 [AIJ51932.1]; DK48_629 [AIJ52466.1]
GH25 (2): DK48_3083 [AIJ51597.1]; DK48_690 [AIJ53243.1]
GH26 (1): DK48_3139 [AIJ51138.1]
GH73 (1): DK48_1851 [AIJ53597.1]
GH102 (1): DK48_110 (MltA) [AIJ53353.1]
GH103 (4): DK48_689 [AIJ52056.1]; DK48_2074 [AIJ52981.1]; DK48_2623 [AIJ51272.1]; DK48_345 [AIJ52047.1]
GH108 (2): DK48_1250 [AIJ52835.1]; DK48_1125 [AIJ52895.1]
GHnc (3): DK48_916 [AIJ52614.1]; DK48_2749 [AIJ51123.1]; DK48_2624 [AIJ50784.1]
GT2 (5): DK48_3136 [AIJ50766.1]; DK48_1177 [AIJ52864.1]; DK48_1779 [AIJ52898.1]; DK48_2590 [AIJ51015.1]; DK48_2560 [AIJ51659.1]
GT4 (4): DK48_1549 [AIJ52076.1]; DK48_1557 [AIJ53072.1]; DK48_639 [AIJ53023.1]; DK48_1126 [AIJ52874.1]
GT19 (1): DK48_966 (LpxB) [AIJ52564.1]
GT25 (2): DK48_1757 [AIJ53595.1]; DK48_549 [AIJ52072.1]
GT25+GT121 (1): DK48_1475 [AIJ52669.1]
GT26 (1): DK48_2593 (fragment) [AIJ51171.1]
GT28 (1): DK48_705 (MurG) [AIJ52225.1]
GT30 (1): DK48_2487 [AIJ50678.1]
GT32 (1): DK48_999 (probable fragment) [AIJ53266.1]
GT51 (4): DK48_1195 [AIJ52747.1]; DK48_1507 [AIJ51925.1]; DK48_1991 [AIJ52878.1]; DK48_390 [AIJ52087.1]
GT83 (1): DK48_2558 [AIJ51283.1]
GT84+GH189+GH94 (1): DK48_1997 [AIJ52215.1]
GT119 (1): DK48_704 (FtsW) [AIJ52971.1]
GTnc (2): DK48_1697 (fragment) [AIJ51716.1]; DK48_1128 [AIJ53080.1]
CE4 (1): DK48_1735 (UraD) [AIJ52030.1]
CE9 (1): DK48_2376 (NagA) [AIJ51371.1]
CE11 (1): DK48_712 (LpxC) [AIJ53225.1]
CBM50 (2): DK48_1220 [AIJ53450.1]; DK48_1650 [AIJ53659.1]